One subsystem of EMBL GEMs Pseudarthrobacter phenanthrenivorans Sphe3, a genome-scale metabolic model of Pseudarthrobacter phenanthrenivorans Sphe3: 7 reactions and 6 genes.
The model file names no subsystems; reactions are grouped by the subsystem or pathway that their identifiers have in BiGG, VMH, KEGG or MetaCyc, so a group may be only a fragment of its pathway.

- FADH2 + O2 + 4-Hydroxyphenylacetate => FAD + H2O + 3-4-Dihydroxyphenylacetate in the cytosol. 4 hydroxyphenylacetate 3 monooxygenase FADH2 (EC 1.14.14.9), encoded by WP_013601325.1.
- O2 + 3-4-Dihydroxyphenylacetate => H+ + 2-Hydroxy-5-carboxymethylmuconate-Semialdehyde in the cytosol. 3 4 dihydroxyphenylacetate 2 3 dioxygenase (EC 1.13.11.15), no gene assigned.
- H2O + NAD+ + 2-Hydroxy-5-carboxymethylmuconate-Semialdehyde => 2 H+ + NADH + 5-Carboxymethyl-2-hydroxymuconate in the cytosol. 4 carboxy 2 hydroxymuconate 6 semialdehyde dehydrogenase (EC 1.2.1.60), encoded by WP_013602488.1.
- H+ + NADH + O2 + 4-Hydroxyphenylacetate => H2O + NAD+ + 3-4-Dihydroxyphenylacetate in the cytosol. 4 hydroxyphenylacetate 3 monooxygenase nadh (EC 1.14.14.9), encoded by WP_013601325.1 or WP_013602864.1.
- H+ + 5-Carboxy-2-oxohept-3-enedioate => CO2 + 2-Hydroxyhepta-2-4-dienedioate in the cytosol. 5 carboxy 2 oxohept 3 enedioate decarboxylation, encoded by WP_013599290.1.
- H2O + 2-Hydroxyhepta-2-4-dienedioate => 4-Hydroxy-2-ketopimelate in the cytosol. 2hh24dd hydratase, encoded by WP_013602490.1.
- 4-Hydroxy-2-ketopimelate => Pyruvate + Succinic semialdehyde in the cytosol. 4h2kpi Lyase (EC 4.1.2.52), encoded by WP_041653194.1.

Genes: WP_013602490.1, WP_041653194.1, WP_013601325.1, WP_013602488.1, WP_013602864.1, WP_013599290.1

Subsystem: 4 hydroxyphenylacetate catabolism